Pathway: Fatty acid biosynthesis - Paracoccus sediminicola
KEGG pathway pdim00061
Organism: Paracoccus sediminicola (Prokaryotes > Bacteria > Alphaproteobacteria > Paracoccus)
Projected from a reference pathway through KEGG orthologs, so not all of it need apply to this organism.
Only part of this genome's gene assignments is listed here.
Class: Metabolism > Lipid metabolism

[Fatty acid biosynthesis, elongation (module M00083, complete in this genome)]
Step 1: Acetyl-[acyl-carrier protein] + Malonyl-[acyl-carrier protein] => Acetoacetyl-[acp]. Acetyl-[acyl-carrier protein] + Malonyl-[acyl-carrier protein] <=> Acetoacetyl-[acp] + CO2 + Acyl-carrier protein (R04355, EC 2.3.1.179, 2.3.1.41). Catalysed by 3-oxoacyl-[acyl-carrier-protein] synthase I: fabB (PAF18_08045); 3-oxoacyl-[acyl-carrier-protein] synthase II: fabF (PAF18_02970).
Step 2: Acetoacetyl-[acp] <=> (3R)-3-Hydroxybutanoyl-[acyl-carrier protein]. Reaction R04533.
Step 3: (3R)-3-Hydroxybutanoyl-[acyl-carrier protein] <=> But-2-enoyl-[acyl-carrier protein]. (3R)-3-Hydroxybutanoyl-[acyl-carrier protein] <=> But-2-enoyl-[acyl-carrier protein] + H2O (R04428, EC 4.2.1.59). Catalysed by 3-hydroxyacyl-[acyl-carrier protein] dehydratase / trans-2-decenoyl-[acyl-carrier protein] isomerase: fabA (PAF18_08035); 3-hydroxyacyl-[acyl-carrier-protein] dehydratase: fabZ (PAF18_05470).
Step 4: But-2-enoyl-[acyl-carrier protein] <=> Butyryl-[acp]. Butyryl-[acp] + NAD+ <=> But-2-enoyl-[acyl-carrier protein] + NADH + H+ (R04429, EC 1.3.1.9). Catalysed by enoyl-[acyl-carrier protein] reductase I: fabI (PAF18_05680). Alternatively: Butyryl-[acp] + NADP+ <=> But-2-enoyl-[acyl-carrier protein] + NADPH + H+ (R04430, EC 1.3.1.10). Catalysed by enoyl-[acyl-carrier protein] reductase I: fabI.
Step 5: Butyryl-[acp] + Malonyl-[acyl-carrier protein] => 3-Oxohexanoyl-[acp]. Butyryl-[acp] + Malonyl-[acyl-carrier protein] <=> 3-Oxohexanoyl-[acp] + CO2 + Acyl-carrier protein (R04952, EC 2.3.1.179, 2.3.1.41). Catalysed by 3-oxoacyl-[acyl-carrier-protein] synthase I: fabB; 3-oxoacyl-[acyl-carrier-protein] synthase II: fabF.
Step 6: 3-Oxohexanoyl-[acp] <=> (3R)-3-Hydroxyhexanoyl-[acyl-carrier protein]. Reaction R04953.
Step 7: (3R)-3-Hydroxyhexanoyl-[acyl-carrier protein] <=> trans-Hex-2-enoyl-[acp]. (3R)-3-Hydroxyhexanoyl-[acyl-carrier protein] <=> trans-Hex-2-enoyl-[acp] + H2O (R04954, EC 4.2.1.59). Catalysed by 3-hydroxyacyl-[acyl-carrier protein] dehydratase / trans-2-decenoyl-[acyl-carrier protein] isomerase: fabA; 3-hydroxyacyl-[acyl-carrier-protein] dehydratase: fabZ.
Step 8: trans-Hex-2-enoyl-[acp] <=> Hexanoyl-[acp]. Hexanoyl-[acp] + NAD+ <=> trans-Hex-2-enoyl-[acp] + NADH + H+ (R04955, EC 1.3.1.9). Catalysed by enoyl-[acyl-carrier protein] reductase I: fabI. Alternatively: Hexanoyl-[acp] + NADP+ <=> trans-Hex-2-enoyl-[acp] + NADPH + H+ (R04956, EC 1.3.1.10). Catalysed by enoyl-[acyl-carrier protein] reductase I: fabI.
Step 9: Hexanoyl-[acp] + Malonyl-[acyl-carrier protein] => 3-Oxooctanoyl-[acp]. Hexanoyl-[acp] + Malonyl-[acyl-carrier protein] <=> 3-Oxooctanoyl-[acp] + CO2 + Acyl-carrier protein (R04957, EC 2.3.1.179, 2.3.1.41). Catalysed by 3-oxoacyl-[acyl-carrier-protein] synthase I: fabB; 3-oxoacyl-[acyl-carrier-protein] synthase II: fabF.
Step 10: 3-Oxooctanoyl-[acp] <=> (3R)-3-Hydroxyoctanoyl-[acyl-carrier protein]. Reaction R04536.
Step 11: (3R)-3-Hydroxyoctanoyl-[acyl-carrier protein] <=> trans-Oct-2-enoyl-[acp]. (3R)-3-Hydroxyoctanoyl-[acyl-carrier protein] <=> trans-Oct-2-enoyl-[acp] + H2O (R04537, EC 4.2.1.59). Catalysed by 3-hydroxyacyl-[acyl-carrier protein] dehydratase / trans-2-decenoyl-[acyl-carrier protein] isomerase: fabA; 3-hydroxyacyl-[acyl-carrier-protein] dehydratase: fabZ.
Step 12: trans-Oct-2-enoyl-[acp] <=> Octanoyl-[acp]. Octanoyl-[acp] + NAD+ <=> trans-Oct-2-enoyl-[acp] + NADH + H+ (R04958, EC 1.3.1.9). Catalysed by enoyl-[acyl-carrier protein] reductase I: fabI. Alternatively: Octanoyl-[acp] + NADP+ <=> trans-Oct-2-enoyl-[acp] + NADPH + H+ (R04959, EC 1.3.1.10). Catalysed by enoyl-[acyl-carrier protein] reductase I: fabI.
Step 13: Octanoyl-[acp] + Malonyl-[acyl-carrier protein] => 3-Oxodecanoyl-[acp]. Octanoyl-[acp] + Malonyl-[acyl-carrier protein] <=> 3-Oxodecanoyl-[acp] + CO2 + Acyl-carrier protein (R04960, EC 2.3.1.179, 2.3.1.41). Catalysed by 3-oxoacyl-[acyl-carrier-protein] synthase I: fabB; 3-oxoacyl-[acyl-carrier-protein] synthase II: fabF.
Step 14: 3-Oxodecanoyl-[acp] <=> (3R)-3-Hydroxydecanoyl-[acyl-carrier protein]. Reaction R04534.
Step 15: (3R)-3-Hydroxydecanoyl-[acyl-carrier protein] <=> trans-Dec-2-enoyl-[acp]. (3R)-3-Hydroxydecanoyl-[acyl-carrier protein] <=> trans-Dec-2-enoyl-[acp] + H2O (R04535, EC 4.2.1.59). Catalysed by 3-hydroxyacyl-[acyl-carrier protein] dehydratase / trans-2-decenoyl-[acyl-carrier protein] isomerase: fabA; 3-hydroxyacyl-[acyl-carrier-protein] dehydratase: fabZ.
Step 16: trans-Dec-2-enoyl-[acp] <=> Decanoyl-[acp]. Decanoyl-[acp] + NAD+ <=> trans-Dec-2-enoyl-[acp] + NADH + H+ (R04961, EC 1.3.1.9). Catalysed by enoyl-[acyl-carrier protein] reductase I: fabI. Alternatively: Decanoyl-[acp] + NADP+ <=> trans-Dec-2-enoyl-[acp] + NADPH + H+ (R04962, EC 1.3.1.10). Catalysed by enoyl-[acyl-carrier protein] reductase I: fabI.
Step 17: Decanoyl-[acp] + Malonyl-[acyl-carrier protein] => 3-Oxododecanoyl-[acp]. Decanoyl-[acp] + Malonyl-[acyl-carrier protein] <=> 3-Oxododecanoyl-[acp] + CO2 + Acyl-carrier protein (R04963, EC 2.3.1.179, 2.3.1.41). Catalysed by 3-oxoacyl-[acyl-carrier-protein] synthase I: fabB; 3-oxoacyl-[acyl-carrier-protein] synthase II: fabF.
Step 18: 3-Oxododecanoyl-[acp] <=> (3R)-3-Hydroxydodecanoyl-[acyl-carrier protein]. Reaction R04964.
Step 19: (3R)-3-Hydroxydodecanoyl-[acyl-carrier protein] <=> trans-Dodec-2-enoyl-[acp]. (3R)-3-Hydroxydodecanoyl-[acyl-carrier protein] <=> trans-Dodec-2-enoyl-[acp] + H2O (R04965, EC 4.2.1.59). Catalysed by 3-hydroxyacyl-[acyl-carrier protein] dehydratase / trans-2-decenoyl-[acyl-carrier protein] isomerase: fabA; 3-hydroxyacyl-[acyl-carrier-protein] dehydratase: fabZ.
Step 20: trans-Dodec-2-enoyl-[acp] <=> Dodecanoyl-[acyl-carrier protein]. Dodecanoyl-[acyl-carrier protein] + NAD+ <=> trans-Dodec-2-enoyl-[acp] + NADH + H+ (R04724, EC 1.3.1.9). Catalysed by enoyl-[acyl-carrier protein] reductase I: fabI. Alternatively: Dodecanoyl-[acyl-carrier protein] + NADP+ <=> trans-Dodec-2-enoyl-[acp] + NADPH + H+ (R04725, EC 1.3.1.10). Catalysed by enoyl-[acyl-carrier protein] reductase I: fabI.
Step 21: Dodecanoyl-[acyl-carrier protein] + Malonyl-[acyl-carrier protein] => 3-Oxotetradecanoyl-[acp]. Dodecanoyl-[acyl-carrier protein] + Malonyl-[acyl-carrier protein] <=> 3-Oxotetradecanoyl-[acp] + CO2 + Acyl-carrier protein (R04726, EC 2.3.1.179, 2.3.1.41). Catalysed by 3-oxoacyl-[acyl-carrier-protein] synthase I: fabB; 3-oxoacyl-[acyl-carrier-protein] synthase II: fabF.
Step 22: 3-Oxotetradecanoyl-[acp] <=> (3R)-3-Hydroxytetradecanoyl-[acyl-carrier protein]. Reaction R04566.
Step 23: (3R)-3-Hydroxytetradecanoyl-[acyl-carrier protein] <=> trans-Tetradec-2-enoyl-[acp]. (3R)-3-Hydroxytetradecanoyl-[acyl-carrier protein] <=> trans-Tetradec-2-enoyl-[acp] + H2O (R04568, EC 4.2.1.59). Catalysed by 3-hydroxyacyl-[acyl-carrier protein] dehydratase / trans-2-decenoyl-[acyl-carrier protein] isomerase: fabA; 3-hydroxyacyl-[acyl-carrier-protein] dehydratase: fabZ.
Step 24: trans-Tetradec-2-enoyl-[acp] <=> Tetradecanoyl-[acp]. Tetradecanoyl-[acp] + NAD+ <=> trans-Tetradec-2-enoyl-[acp] + NADH + H+ (R04966, EC 1.3.1.9). Catalysed by enoyl-[acyl-carrier protein] reductase I: fabI. Alternatively: Tetradecanoyl-[acp] + NADP+ <=> trans-Tetradec-2-enoyl-[acp] + NADPH + H+ (R04967, EC 1.3.1.10). Catalysed by enoyl-[acyl-carrier protein] reductase I: fabI.
Step 25: Tetradecanoyl-[acp] + Malonyl-[acyl-carrier protein] => 3-Oxohexadecanoyl-[acp]. Tetradecanoyl-[acp] + Malonyl-[acyl-carrier protein] <=> 3-Oxohexadecanoyl-[acp] + CO2 + Acyl-carrier protein (R04968, EC 2.3.1.179, 2.3.1.41). Catalysed by 3-oxoacyl-[acyl-carrier-protein] synthase I: fabB; 3-oxoacyl-[acyl-carrier-protein] synthase II: fabF.
Step 26: 3-Oxohexadecanoyl-[acp] <=> (3R)-3-Hydroxypalmitoyl-[acyl-carrier protein]. Reaction R04543.
Step 27: (3R)-3-Hydroxypalmitoyl-[acyl-carrier protein] <=> trans-Hexadec-2-enoyl-[acp]. (3R)-3-Hydroxypalmitoyl-[acyl-carrier protein] <=> trans-Hexadec-2-enoyl-[acp] + H2O (R04544, EC 4.2.1.59). Catalysed by 3-hydroxyacyl-[acyl-carrier protein] dehydratase / trans-2-decenoyl-[acyl-carrier protein] isomerase: fabA; 3-hydroxyacyl-[acyl-carrier-protein] dehydratase: fabZ.
Step 28: trans-Hexadec-2-enoyl-[acp] <=> Hexadecanoyl-[acp]. Hexadecanoyl-[acp] + NAD+ <=> trans-Hexadec-2-enoyl-[acp] + NADH + H+ (R04969, EC 1.3.1.9). Catalysed by enoyl-[acyl-carrier protein] reductase I: fabI. Alternatively: Hexadecanoyl-[acp] + NADP+ <=> trans-Hexadec-2-enoyl-[acp] + NADPH + H+ (R04970, EC 1.3.1.10). Catalysed by enoyl-[acyl-carrier protein] reductase I: fabI.

[Fatty acid biosynthesis, initiation (module M00082, complete in this genome)]
Step 1: Acetyl-CoA <=> Malonyl-CoA. ATP + Acetyl-CoA + HCO3- <=> ADP + Orthophosphate + Malonyl-CoA (R00742, EC 6.4.1.2). Catalysed by acetyl-CoA carboxylase, biotin carboxylase subunit: accC (PAF18_10480); acetyl-CoA carboxylase carboxyl transferase subunit alpha: PAF18_00605; acetyl-CoA carboxylase carboxyl transferase subunit beta: accD (PAF18_01345); acetyl-CoA carboxylase biotin carboxyl carrier protein: accB (PAF18_10475).
Step 2: Malonyl-CoA => Malonyl-[acyl-carrier protein]. Malonyl-CoA + Acyl-carrier protein <=> CoA + Malonyl-[acyl-carrier protein] (R01626, EC 2.3.1.39). Catalysed by [acyl-carrier-protein] S-malonyltransferase: fabD (PAF18_08170).
Step 3: From the substrate of step 1: Acetyl-CoA => Acetyl-[acyl-carrier protein]. Reaction R01624.
Step 4: Acetyl-[acyl-carrier protein] + Malonyl-[acyl-carrier protein] => Acetoacetyl-[acp]. Reaction R04355 (fabB, fabF), as in step 1 of module M00083.
- Alternative to steps 3-4: Acetyl-CoA + Malonyl-[acyl-carrier protein] => Acetoacetyl-[acp]. Acetyl-CoA + Malonyl-[acyl-carrier protein] <=> Acetoacetyl-[acp] + CoA + CO2 (R10707, EC 2.3.1.180). Catalysed by 3-oxoacyl-[acyl-carrier-protein] synthase III: PAF18_03405.

[Further reactions]
- Acyl-[acyl-carrier protein] + Malonyl-[acyl-carrier protein] => 3-Oxoacyl-[acyl-carrier protein]. Acyl-[acyl-carrier protein] + Malonyl-[acyl-carrier protein] <=> 3-Oxoacyl-[acyl-carrier protein] + CO2 + Acyl-carrier protein (R02768, EC 2.3.1.179, 2.3.1.41). Catalysed by 3-oxoacyl-[acyl-carrier-protein] synthase I: fabB; 3-oxoacyl-[acyl-carrier-protein] synthase II: fabF.
- (3R)-3-Hydroxyacyl-[acyl-carrier protein] <=> trans-2,3-Dehydroacyl-[acyl-carrier protein]. (3R)-3-Hydroxyacyl-[acyl-carrier protein] <=> trans-2,3-Dehydroacyl-[acyl-carrier protein] + H2O (R10208, EC 4.2.1.59). Catalysed by 3-hydroxyacyl-[acyl-carrier protein] dehydratase / trans-2-decenoyl-[acyl-carrier protein] isomerase: fabA; 3-hydroxyacyl-[acyl-carrier-protein] dehydratase: fabZ.
- trans-2,3-Dehydroacyl-[acyl-carrier protein] <=> Acyl-[acyl-carrier protein]. Acyl-[acyl-carrier protein] + NAD+ <=> trans-2,3-Dehydroacyl-[acyl-carrier protein] + NADH + H+ (R01403, EC 1.3.1.9). Catalysed by enoyl-[acyl-carrier protein] reductase I: fabI.
- trans-2,3-Dehydroacyl-[acyl-carrier protein] <=> Acyl-[acyl-carrier protein]. Acyl-[acyl-carrier protein] + NADP+ <=> trans-2,3-Dehydroacyl-[acyl-carrier protein] + NADPH + H+ (R01404, EC 1.3.1.10). Catalysed by enoyl-[acyl-carrier protein] reductase I: fabI.
- Hexadecanoyl-[acp] + Malonyl-[acyl-carrier protein] => 3-Oxostearoyl-[acp]. Hexadecanoyl-[acp] + Malonyl-[acyl-carrier protein] <=> 3-Oxostearoyl-[acp] + Acyl-carrier protein + CO2 (R07762, EC 2.3.1.179, 2.3.1.41). Catalysed by 3-oxoacyl-[acyl-carrier-protein] synthase I: fabB; 3-oxoacyl-[acyl-carrier-protein] synthase II: fabF.
- (3R)-3-Hydroxyoctadecanoyl-[acyl-carrier protein] <=> (2E)-Octadecenoyl-[acp]. (3R)-3-Hydroxyoctadecanoyl-[acyl-carrier protein] <=> (2E)-Octadecenoyl-[acp] + H2O (R07764, EC 2.3.1.-, 4.2.1.-). Catalysed by 3-hydroxyacyl-[acyl-carrier-protein] dehydratase: fabZ.
- (2E)-Octadecenoyl-[acp] <=> Octadecanoyl-[acyl-carrier protein]. (2E)-Octadecenoyl-[acp] + NADH + H+ <=> Octadecanoyl-[acyl-carrier protein] + NAD+ (R07765, EC 1.3.1.9). Catalysed by enoyl-[acyl-carrier protein] reductase I: fabI.
- trans-Dec-2-enoyl-[acp] <=> cis-Dec-3-enoyl-[acp] (R07639, EC 5.3.3.14). Catalysed by 3-hydroxyacyl-[acyl-carrier protein] dehydratase / trans-2-decenoyl-[acyl-carrier protein] isomerase: fabA.

[Modules complete in this genome]
- Fatty acid biosynthesis, initiation (M00082)
- Fatty acid biosynthesis, elongation (M00083)
